Organism: Lachnoclostridium phytofermentans ISDg, genome GCF_000018685.1 (Clostridia); 8 of 10 orthologous groups of one pathway present.

- PyrB, Asparta (COG0540; Hte carbamoyltransferase, catalytic subunit): CPHY_RS14185 (WP_012200761.1, 307 aa)
- AllB, Dihydroorotase (COG0044; EC 3.5.2.3): CPHY_RS04715 (WP_012198912.1, 426 aa), CPHY_RS07795 (WP_012199524.1, 457 aa)
  (S)-dihydroorotate + H2O = N-carbamoyl-L-aspartate + H(+)
- PyrD, Dihydroorotate dehydrogenase (COG0167; EC 1.3.5.2): CPHY_RS11820 (WP_012200301.1, 300 aa)
  (S)-dihydroorotate + a quinone = orotate + a quinol
- PyrE, Orotate phosphoribosyltransferase (COG0461; EC 2.4.2.10): CPHY_RS11815 (WP_012200300.1, 225 aa)
  orotidine 5'-phosphate + diphosphate = orotate + 5-phospho-alpha-D-ribose 1-diphosphate
- PyrF, Orotidine-5'-phosphate decarboxylase (COG0284; EC 4.1.1.23): CPHY_RS04720 (WP_012198913.1, 309 aa)
  orotidine 5'-phosphate + H(+) = UMP + CO2
- Adk, Adenylate kinase (COG0563; EC 2.7.4.3): CPHY_RS18895 (WP_012201641.1, 217 aa)
  AMP + ATP = 2 ADP
- PyrH, Uridylate kinase (COG0528; EC 2.7.4.22): CPHY_RS13555 (WP_012200639.1, 234 aa)
  UMP + ATP = UDP + ADP
- PyrG, CTP synthase (UTP-ammonia lyase) (COG0504; EC 6.3.4.2): CPHY_RS01740 (WP_012198355.1, 534 aa)
  UTP + L-glutamine + ATP + H2O = CTP + L-glutamate + ADP + phosphate + 2 H(+)
Not found in this genome: PyrC (COG0418), Ndk (COG0105)

Pathway or system: Pyrimidine biosynthesis.
